One subsystem of EMBL GEMs Paramesorhizobium deserti A 3 E, a genome-scale metabolic model of Paramesorhizobium deserti A 3 E: 128 reactions and 50 genes.
The model file names no subsystems; reactions are grouped by the subsystem or pathway that their identifiers have in BiGG, VMH, KEGG or MetaCyc, so a group may be only a fragment of its pathway.

- Acetoacetyl-ACP + H+ + NADPH <-> (3R)-3-Hydroxyacyl-[acyl-carrier protein] + NADP+ in the cytosol. 3-oxoacyl-[acyl-carrier-protein] reductase (n-C4:0) (EC 1.1.1.100), encoded by WP_068881044.1 or WP_068881164.1 or WP_068883131.1 or WP_068883188.1 or WP_068884914.1.
- (3R)-3-Hydroxyacyl-[acyl-carrier protein] -> But-2-enoyl-[acyl-carrier protein] + H2O in the cytosol. 3-hydroxyacyl-[acyl-carrier-protein] dehydratase (n-C4:0) (EC 4.2.1.58), encoded by WP_068880315.1 or WP_068881550.1.
- But-2-enoyl-[acyl-carrier protein] + H+ + NADH -> Butyryl-ACP (n-C4:0ACP) + NAD+ in the cytosol. Enoyl-[acyl-carrier-protein] reductase (NADH) (n-C4:0) (EC 2.3.1.-), encoded by WP_068879663.1 or WP_068880313.1.
- Butyryl-ACP (n-C4:0ACP) + H+ + Malonyl-[acyl-carrier protein] -> 3-Oxohexanoyl-[acyl-carrier protein] + Acyl carrier protein + CO2 in the cytosol. 3-oxoacyl-[acyl-carrier-protein] synthase (n-C6:0) (EC 2.3.1.86), encoded by WP_068880314.1 or WP_068881168.1 or WP_068881876.1.
- 3-Oxohexanoyl-[acyl-carrier protein] + H+ + NADPH <-> (R)-3-Hydroxyhexanoyl-[acyl-carrier protein] + NADP+ in the cytosol. 3-oxoacyl-[acyl-carrier-protein] reductase (n-C6:0) (EC 2.3.1.86), encoded by WP_068881044.1 or WP_068881164.1 or WP_068883131.1 or WP_068883188.1 or WP_068884914.1.
- (R)-3-Hydroxyhexanoyl-[acyl-carrier protein] -> H2O + Trans-Hex-2-enoyl-[acyl-carrier protein] in the cytosol. 3-hydroxyacyl-[acyl-carrier-protein] dehydratase (n-C6:0) (EC 4.2.1.59), encoded by WP_068880315.1 or WP_068881550.1.
- H+ + NADH + Trans-Hex-2-enoyl-[acyl-carrier protein] -> Hexanoyl-ACP (n-C6:0ACP) + NAD+ in the cytosol. Enoyl-[acyl-carrier-protein] reductase (NADH) (n-C6:0) (EC 2.3.1.-), encoded by WP_068879663.1 or WP_068880313.1.
- H+ + Hexanoyl-ACP (n-C6:0ACP) + Malonyl-[acyl-carrier protein] -> 3-Oxooctanoyl-[acyl-carrier protein] + Acyl carrier protein + CO2 in the cytosol. 3-oxoacyl-[acyl-carrier-protein] synthase (n-C8:0) (EC 2.3.1.86), encoded by WP_068880314.1 or WP_068881168.1 or WP_068881876.1.
- 3-Oxooctanoyl-[acyl-carrier protein] + H+ + NADPH <-> (R)-3-Hydroxyoctanoyl-[acyl-carrier protein] + NADP+ in the cytosol. 3-oxoacyl-[acyl-carrier-protein] reductase (n-C8:0) (EC 2.3.1.86), encoded by WP_068881044.1 or WP_068881164.1 or WP_068883131.1 or WP_068883188.1 or WP_068884914.1.
- (R)-3-Hydroxyoctanoyl-[acyl-carrier protein] -> H2O + Trans-Oct-2-enoyl-[acyl-carrier protein] in the cytosol. 3-hydroxyacyl-[acyl-carrier-protein] dehydratase (n-C8:0) (EC 4.2.1.59), encoded by WP_068880315.1 or WP_068881550.1.
- H+ + NADH + Trans-Oct-2-enoyl-[acyl-carrier protein] -> NAD+ + Octanoyl-ACP (n-C8:0ACP) in the cytosol. Enoyl-[acyl-carrier-protein] reductase (NADH) (n-C8:0) (EC 2.3.1.-), encoded by WP_068879663.1 or WP_068880313.1.
- H+ + Malonyl-[acyl-carrier protein] + Octanoyl-ACP (n-C8:0ACP) -> 3-Oxodecanoyl-[acyl-carrier protein] + Acyl carrier protein + CO2 in the cytosol. 3-oxoacyl-[acyl-carrier-protein] synthase (n-C10:0) (EC 2.3.1.86), encoded by WP_068880314.1 or WP_068881168.1 or WP_068881876.1.
- 3-Oxodecanoyl-[acyl-carrier protein] + H+ + NADPH <-> (R)-3-Hydroxydecanoyl-[acyl-carrier protein] + NADP+ in the cytosol. 3-oxoacyl-[acyl-carrier-protein] reductase (n-C10:0) (EC 2.3.1.86), encoded by WP_068881044.1 or WP_068881164.1 or WP_068883131.1 or WP_068883188.1 or WP_068884914.1.
- (R)-3-Hydroxydecanoyl-[acyl-carrier protein] -> H2O + Trans-Dec-2-enoyl-[acyl-carrier protein] in the cytosol. 3-hydroxyacyl-[acyl-carrier-protein] dehydratase (n-C10:0) (EC 4.2.1.59), encoded by WP_068880315.1 or WP_068881550.1.
- H+ + NADH + Trans-Dec-2-enoyl-[acyl-carrier protein] -> Decanoyl-ACP (n-C10:0ACP) + NAD+ in the cytosol. Enoyl-[acyl-carrier-protein] reductase (NADH) (n-C10:0) (EC 2.3.1.-), encoded by WP_068879663.1 or WP_068880313.1.
- Decanoyl-ACP (n-C10:0ACP) + H+ + Malonyl-[acyl-carrier protein] -> 3-Oxododecanoyl-[acyl-carrier protein] + Acyl carrier protein + CO2 in the cytosol. 3-oxoacyl-[acyl-carrier-protein] synthase (n-C12:0) (EC 2.3.1.86), encoded by WP_068880314.1 or WP_068881168.1 or WP_068881876.1.
- 3-Oxododecanoyl-[acyl-carrier protein] + H+ + NADPH <-> (R)-3-Hydroxydodecanoyl-[acyl-carrier protein] + NADP+ in the cytosol. 3-oxoacyl-[acyl-carrier-protein] reductase (n-C12:0) (EC 2.3.1.86), encoded by WP_068881044.1 or WP_068881164.1 or WP_068883131.1 or WP_068883188.1 or WP_068884914.1.
- (R)-3-Hydroxydodecanoyl-[acyl-carrier protein] -> H2O + Trans-Dodec-2-enoyl-[acyl-carrier protein] in the cytosol. 3-hydroxyacyl-[acyl-carrier-protein] dehydratase (n-C12:0) (EC 4.2.1.59), encoded by WP_068880315.1 or WP_068881550.1.
- H+ + NADH + Trans-Dodec-2-enoyl-[acyl-carrier protein] -> Dodecanoyl-ACP (n-C12:0ACP) + NAD+ in the cytosol. Enoyl-[acyl-carrier-protein] reductase (NADH) (n-C12:0) (EC 2.3.1.-), encoded by WP_068879663.1 or WP_068880313.1.
- Dodecanoyl-ACP (n-C12:0ACP) + H+ + Malonyl-[acyl-carrier protein] -> 3-Oxotetradecanoyl-[acyl-carrier protein] + Acyl carrier protein + CO2 in the cytosol. 3-oxoacyl-[acyl-carrier-protein] synthase (n-C14:0) (EC 2.3.1.86), encoded by WP_068880314.1 or WP_068881168.1 or WP_068881876.1.
- 3-Oxotetradecanoyl-[acyl-carrier protein] + H+ + NADPH <-> (R)-3-Hydroxytetradecanoyl-[acyl-carrier protein] + NADP+ in the cytosol. 3-oxoacyl-[acyl-carrier-protein] reductase (n-C14:0) (EC 2.3.1.86), encoded by WP_068881044.1 or WP_068881164.1 or WP_068883131.1 or WP_068883188.1 or WP_068884914.1.
- (R)-3-Hydroxytetradecanoyl-[acyl-carrier protein] -> H2O + Trans-Tetradec-2-enoyl-[acyl-carrier protein] in the cytosol. 3-hydroxyacyl-[acyl-carrier-protein] dehydratase (n-C14:0) (EC 4.2.1.59), encoded by WP_068880315.1 or WP_068881550.1.
- H+ + NADH + Trans-Tetradec-2-enoyl-[acyl-carrier protein] -> Myristoyl-ACP (n-C14:0ACP) + NAD+ in the cytosol. Enoyl-[acyl-carrier-protein] reductase (NADH) (n-C14:0) (EC 2.3.1.-), encoded by WP_068879663.1 or WP_068880313.1.
- H+ + Malonyl-[acyl-carrier protein] + Myristoyl-ACP (n-C14:0ACP) -> 3-Oxohexadecanoyl-[acyl-carrier protein] + Acyl carrier protein + CO2 in the cytosol. 3-oxoacyl-[acyl-carrier-protein] synthase (n-C16:0) (EC 2.3.1.86), encoded by WP_068880314.1 or WP_068881168.1 or WP_068881876.1.
- 3-Oxohexadecanoyl-[acyl-carrier protein] + H+ + NADPH <-> R-3-hydroxypalmitoyl-[acyl-carrier protein] + NADP+ in the cytosol. 3-oxoacyl-[acyl-carrier-protein] reductase (n-C16:0) (EC 2.3.1.86), encoded by WP_068881044.1 or WP_068881164.1 or WP_068883131.1 or WP_068883188.1 or WP_068884914.1.
- R-3-hydroxypalmitoyl-[acyl-carrier protein] -> H2O + Trans-Hexadec-2-enoyl-[acyl-carrier protein] in the cytosol. 3-hydroxyacyl-[acyl-carrier-protein] dehydratase (n-C16:0) (EC 4.2.1.59), encoded by WP_068880315.1 or WP_068881550.1.
- H+ + NADH + Trans-Hexadec-2-enoyl-[acyl-carrier protein] -> NAD+ + Palmitoyl-ACP (n-C16:0ACP) in the cytosol. Enoyl-[acyl-carrier-protein] reductase (NADH) (n-C16:0) (EC 1.3.1.9), encoded by WP_068879663.1 or WP_068880313.1.
- H+ + Malonyl-[acyl-carrier protein] + Palmitoyl-ACP (n-C16:0ACP) -> 3-Oxooctadecanoyl-[acyl-carrier protein] + Acyl carrier protein + CO2 in the cytosol. 3-oxoacyl-[acyl-carrier-protein] synthase (n-C18:0) (EC 2.3.1.41), encoded by WP_068880314.1 or WP_068881168.1 or WP_068881876.1.
- 3-Oxooctadecanoyl-[acyl-carrier protein] + H+ + NADPH <-> (R)-3-Hydroxyoctadecanoyl-[acyl-carrier protein] + NADP+ in the cytosol. 3-oxoacyl-[acyl-carrier-protein] reductase (n-C18:0) (EC 1.1.1.100), encoded by WP_068881044.1 or WP_068881164.1 or WP_068883131.1 or WP_068883188.1 or WP_068884914.1.
- (R)-3-Hydroxyoctadecanoyl-[acyl-carrier protein] -> H2O + Trans-octadec-2-enoyl-[acyl-carrier protein] in the cytosol. 3-hydroxyacyl-[acyl-carrier-protein] dehydratase (n-C18:0) (EC 4.2.1.61), encoded by WP_068880315.1 or WP_068881550.1.
- H+ + NADH + Trans-octadec-2-enoyl-[acyl-carrier protein] -> NAD+ + Octadecanoyl-ACP (n-C18:0ACP) in the cytosol. Enoyl-[acyl-carrier-protein] reductase (NADH) (n-C18:0) (EC 1.3.1.9), encoded by WP_068879663.1 or WP_068880313.1.
- H+ + NADPH + Trans-octadec-2-enoyl-[acyl-carrier protein] -> NADP+ + Octadecanoyl-ACP (n-C18:0ACP) in the cytosol. Enoyl-[acyl-carrier-protein] reductase (NADPH) (n-C18:0) (EC 1.3.1.10), encoded by WP_068879663.1 or WP_068880313.1.
- Acyl carrier protein + ATP + Tetradecanoate (n-C14:0) -> AMP + Myristoyl-ACP (n-C14:0ACP) + Diphosphate in the cytosol. Acyl-[acyl-carrier-protein] synthetase (n-C14:0) (EC 6.2.1.20), encoded by WP_068883742.1.
- Acyl carrier protein + ATP + Tetradecenoate (n-C14:1) -> AMP + Diphosphate + Cis-tetradec-7-enoyl-[acyl-carrier protein] (n-C14:1) in the cytosol. Acyl-[acyl-carrier-protein] synthetase  (n-C14:1) (EC 6.2.1.20), encoded by WP_068883742.1.
- H+ + Malonyl-[acyl-carrier protein] + Cis-tetradec-7-enoyl-[acyl-carrier protein] (n-C14:1) -> 3-oxo-cis-palm-9-eoyl-[acyl-carrier protein] + Acyl carrier protein + CO2 in the cytosol. 3-oxoacyl-[acyl-carrier-protein] synthase (n-C16:1) (EC 2.3.1.41), encoded by WP_068880314.1 or WP_068881168.1 or WP_068881876.1.
- 3-oxo-cis-palm-9-eoyl-[acyl-carrier protein] + H+ + NADPH -> (R)-3-hydroxy-cis-palm-9-eoyl-[acyl-carrier protein] + NADP+ in the cytosol. 3-oxoacyl-[acyl-carrier-protein] reductase (n-C16:1) (EC 1.1.1.100), encoded by WP_068881044.1 or WP_068881164.1 or WP_068883131.1 or WP_068883188.1 or WP_068884914.1.
- (R)-3-hydroxy-cis-palm-9-eoyl-[acyl-carrier protein] -> H2O + Trans-3-cis-9-palmitoleoyl-[acyl-carrier protein] in the cytosol. 3-hydroxyacyl-[acyl-carrier-protein] dehydratase (n-C16:1) (EC 4.2.1.61), encoded by WP_068880315.1 or WP_068881550.1.
- H+ + NADH + Trans-3-cis-9-palmitoleoyl-[acyl-carrier protein] -> Cis-hexadec-9-enoyl-[acyl-carrier protein] (n-C16:1) + NAD+ in the cytosol. Enoyl-[acyl-carrier-protein] reductase (NADH) (n-C16:1) (EC 1.3.1.9), encoded by WP_068879663.1 or WP_068880313.1.
- H+ + Cis-hexadec-9-enoyl-[acyl-carrier protein] (n-C16:1) + Malonyl-[acyl-carrier protein] -> 3-oxo-cis-vacc-11-enoyl-[acyl-carrier protein] + Acyl carrier protein + CO2 in the cytosol. 3-oxoacyl-[acyl-carrier-protein] synthase (n-C18:1) (EC 2.3.1.179), encoded by WP_068880314.1 or WP_068881168.1 or WP_068881876.1.
- 3-oxo-cis-vacc-11-enoyl-[acyl-carrier protein] + H+ + NADPH -> (R)-3-hydroxy-cis-vacc-11-enoyl-[acyl-carrier protein] + NADP+ in the cytosol. 3-oxoacyl-[acyl-carrier-protein] reductase (n-C18:1) (EC 1.1.1.100), encoded by WP_068881044.1 or WP_068881164.1 or WP_068883131.1 or WP_068883188.1 or WP_068884914.1.
- (R)-3-hydroxy-cis-vacc-11-enoyl-[acyl-carrier protein] -> H2O + Trans-3-cis-11-vacceoyl-[acyl-carrier protein] in the cytosol. 3-hydroxyacyl-[acyl-carrier-protein] dehydratase (n-C18:1) (EC 4.2.1.61), encoded by WP_068880315.1 or WP_068881550.1.
- H+ + NADH + Trans-3-cis-11-vacceoyl-[acyl-carrier protein] -> NAD+ + Cis-octadec-11-enoyl-[acyl-carrier protein] (n-C18:1) in the cytosol. Enoyl-[acyl-carrier-protein] reductase (NADH) (n-C18:1) (EC 1.3.1.9), encoded by WP_068879663.1 or WP_068880313.1.
- H+ + NADPH + Trans-3-cis-11-vacceoyl-[acyl-carrier protein] -> NADP+ + Cis-octadec-11-enoyl-[acyl-carrier protein] (n-C18:1) in the cytosol. Enoyl-[acyl-carrier-protein] reductase (NADPH) (n-C18:1) (EC 1.3.1.10), encoded by WP_068879663.1 or WP_068880313.1.
- Acyl carrier protein + ATP + Hexadecanoate (n-C16:0) -> AMP + Palmitoyl-ACP (n-C16:0ACP) + Diphosphate in the cytosol. Acyl-[acyl-carrier-protein] synthetase  (n-C16:0) (EC 6.2.1.20), encoded by WP_068883742.1.
- Acyl carrier protein + ATP + Hexadecenoate (n-C16:1) -> AMP + Cis-hexadec-9-enoyl-[acyl-carrier protein] (n-C16:1) + Diphosphate in the cytosol. Acyl-[acyl-carrier-protein] synthetase  (n-C16:1), encoded by WP_068883742.1.
- Acyl carrier protein + ATP + Octadecenoate (n-C18:1) -> AMP + Cis-octadec-11-enoyl-[acyl-carrier protein] (n-C18:1) + Diphosphate in the cytosol. Acyl-[acyl-carrier-protein] synthetase  (n-C18:1), encoded by WP_068883742.1.
- Acyl carrier protein + ATP + Octadecanoate (n-C18:0) -> AMP + Octadecanoyl-ACP (n-C18:0ACP) + Diphosphate in the cytosol. Acyl-[acyl-carrier-protein] synthetase  (n-C18:0) (EC 6.2.1.20), encoded by WP_068883742.1.
- Acyl carrier protein + ATP + Dodecanoate (n-C12:0) -> AMP + Dodecanoyl-ACP (n-C12:0ACP) + Diphosphate in the cytosol. Acyl-[acyl-carrier-protein] synthetase  (n-C12:0) (EC 6.2.1.), encoded by WP_068883742.1.
- Acyl carrier protein + ATP + Decanoate (n-C10:0) -> AMP + Decanoyl-ACP (n-C10:0ACP) + Diphosphate in the cytosol. Acyl-[acyl-carrier-protein] synthetase  (n-C10:0) (EC 6.2.1.20), encoded by WP_068883742.1.
- Acyl carrier protein + ATP + Octanoate (n-C8:0) -> AMP + Octanoyl-ACP (n-C8:0ACP) + Diphosphate in the cytosol. Acyl-[acyl-carrier-protein] synthetase  (n-C8:0) (EC 6.2.1.), encoded by WP_068883742.1.
- H+ + NADPH + Trans-3-cis-9-palmitoleoyl-[acyl-carrier protein] -> Cis-hexadec-9-enoyl-[acyl-carrier protein] (n-C16:1) + NADP+ in the cytosol. Enoyl-[acyl-carrier-protein] reductase (NADPH) (n-C16:1) (EC 1.3.1.10), encoded by WP_068879663.1 or WP_068880313.1.
- H+ + NADPH + Trans-Hexadec-2-enoyl-[acyl-carrier protein] -> NADP+ + Palmitoyl-ACP (n-C16:0ACP) in the cytosol. Enoyl-[acyl-carrier-protein] reductase (NADPH) (n-C16:0) (EC 1.3.1.10), encoded by WP_068879663.1 or WP_068880313.1.
- H+ + NADPH + Trans-Tetradec-2-enoyl-[acyl-carrier protein] -> Myristoyl-ACP (n-C14:0ACP) + NADP+ in the cytosol. Enoyl-[acyl-carrier-protein] reductase (NADPH) (n-C14:0) (EC 2.3.1.86), encoded by WP_068879663.1 or WP_068880313.1.
- H+ + NADPH + Trans-Dodec-2-enoyl-[acyl-carrier protein] -> Dodecanoyl-ACP (n-C12:0ACP) + NADP+ in the cytosol. Enoyl-[acyl-carrier-protein] reductase (NADPH) (n-C12:0) (EC 2.3.1.86), encoded by WP_068879663.1 or WP_068880313.1.
- H+ + NADPH + Trans-Dec-2-enoyl-[acyl-carrier protein] -> Decanoyl-ACP (n-C10:0ACP) + NADP+ in the cytosol. Enoyl-[acyl-carrier-protein] reductase (NADPH) (n-C10:0) (EC 2.3.1.86), encoded by WP_068879663.1 or WP_068880313.1.
- Trans-Dec-2-enoyl-[acyl-carrier protein] <-> Cis-dec-3-enoyl-[acyl-carrier protein] (n-C10:1) in the cytosol. Trans-2-decenoyl-ACP isomerase, encoded by WP_068880315.1 or WP_068881550.1.
- Cis-dec-3-enoyl-[acyl-carrier protein] (n-C10:1) + H+ + Malonyl-[acyl-carrier protein] -> 3-oxo-cis-dodec-5-enoyl-[acyl-carrier protein] + Acyl carrier protein + CO2 in the cytosol. 3-oxoacyl-[acyl-carrier-protein] synthase (n-C12:1) (EC 2.3.1.41), encoded by WP_068880314.1 or WP_068881168.1 or WP_068881876.1.
- 3-oxo-cis-dodec-5-enoyl-[acyl-carrier protein] + H+ + NADPH -> (R)-3-hydroxy-cis-dodec-5-enoyl-[acyl-carrier protein] + NADP+ in the cytosol. 3-oxoacyl-[acyl-carrier-protein] reductase (n-C12:1) (EC 1.1.1.100), encoded by WP_068881044.1 or WP_068881164.1 or WP_068883131.1 or WP_068883188.1 or WP_068884914.1.
- (R)-3-hydroxy-cis-dodec-5-enoyl-[acyl-carrier protein] -> H2O + Trans-3-cis-5-dodecenoyl-[acyl-carrier protein] in the cytosol. 3-hydroxyacyl-[acyl-carrier-protein] dehydratase (n-C12:1) (EC 4.2.1.61), encoded by WP_068880315.1 or WP_068881550.1.
- H+ + NADH + Trans-3-cis-5-dodecenoyl-[acyl-carrier protein] -> Cis-dodec-5-enoyl-[acyl-carrier protein] (n-C12:1) + NAD+ in the cytosol. Enoyl-[acyl-carrier-protein] reductase (NADH) (n-C12:1) (EC 1.3.1.9), encoded by WP_068879663.1 or WP_068880313.1.
- Cis-dodec-5-enoyl-[acyl-carrier protein] (n-C12:1) + H+ + Malonyl-[acyl-carrier protein] -> 3-oxo-cis-myristol-7-eoyl-[acyl-carrier protein] + Acyl carrier protein + CO2 in the cytosol. 3-oxoacyl-[acyl-carrier-protein] synthase (n-C14:1) (EC 2.3.1.41), encoded by WP_068880314.1 or WP_068881168.1 or WP_068881876.1.
- 3-oxo-cis-myristol-7-eoyl-[acyl-carrier protein] + H+ + NADPH -> (R)-3-hydroxy-cis-myristol-7-eoyl-[acyl-carrier protein] + NADP+ in the cytosol. 3-oxoacyl-[acyl-carrier-protein] reductase (n-C14:1) (EC 1.1.1.100), encoded by WP_068881044.1 or WP_068881164.1 or WP_068883131.1 or WP_068883188.1 or WP_068884914.1.
- (R)-3-hydroxy-cis-myristol-7-eoyl-[acyl-carrier protein] -> H2O + Trans-3-cis-7-myristoleoyl-[acyl-carrier protein] in the cytosol. 3-hydroxyacyl-[acyl-carrier-protein] dehydratase (n-C14:1) (EC 4.2.1.61), encoded by WP_068880315.1 or WP_068881550.1.
- H+ + NADH + Trans-3-cis-7-myristoleoyl-[acyl-carrier protein] -> NAD+ + Cis-tetradec-7-enoyl-[acyl-carrier protein] (n-C14:1) in the cytosol. Enoyl-[acyl-carrier-protein] reductase (NADH) (n-C14:1) (EC 1.3.1.9), encoded by WP_068879663.1 or WP_068880313.1.
- H+ + NADPH + Trans-3-cis-7-myristoleoyl-[acyl-carrier protein] -> NADP+ + Cis-tetradec-7-enoyl-[acyl-carrier protein] (n-C14:1) in the cytosol. Enoyl-[acyl-carrier-protein] reductase (NADPH) (n-C14:1) (EC 1.3.1.10), encoded by WP_068879663.1 or WP_068880313.1.
- H+ + NADPH + Trans-3-cis-5-dodecenoyl-[acyl-carrier protein] -> Cis-dodec-5-enoyl-[acyl-carrier protein] (n-C12:1) + NADP+ in the cytosol. Enoyl-[acyl-carrier-protein] reductase (NADPH) (n-C12:1) (EC 1.3.1.10), encoded by WP_068879663.1 or WP_068880313.1.
- H+ + NADPH + Trans-Oct-2-enoyl-[acyl-carrier protein] -> NADP+ + Octanoyl-ACP (n-C8:0ACP) in the cytosol. Enoyl-[acyl-carrier-protein] reductase (NADPH) (n-C8:0) (EC 2.3.1.86), encoded by WP_068879663.1 or WP_068880313.1.
- H+ + NADPH + Trans-Hex-2-enoyl-[acyl-carrier protein] -> Hexanoyl-ACP (n-C6:0ACP) + NADP+ in the cytosol. Enoyl-[acyl-carrier-protein] reductase (NADPH) (n-C6:0) (EC 2.3.1.86), encoded by WP_068879663.1 or WP_068880313.1.
- But-2-enoyl-[acyl-carrier protein] + H+ + NADPH -> Butyryl-ACP (n-C4:0ACP) + NADP+ in the cytosol. Enoyl-[acyl-carrier-protein] reductase (NADPH) (n-C4:0) (EC 2.3.1.86), encoded by WP_068879663.1 or WP_068880313.1.
- 2 D-Alanine + ATP <-> ADP + D-Alanyl-D-alanine + H+ + Phosphate in the cytosol. D-alanine-D-alanine ligase (reversible) (EC 6.3.2.4), encoded by WP_068882411.1.
- D-Alanyl-D-alanine + ATP + UDP-N-acetylmuramoyl-L-alanyl-D-gamma-glutamyl-meso-2,6-diaminopimelate -> ADP + H+ + Phosphate + UDP-N-acetylmuramoyl-L-alanyl-D-glutamyl-meso-2,6-diaminopimeloyl-D-alanyl-D-alanine in the cytosol. UDP-N-acetylmuramoyl-L-alanyl-D-glutamyl-meso-2,6-diaminopimeloyl-D-alanyl-D-alanine synthetase (EC 6.3.2.10), encoded by WP_068882402.1.
- Undecaprenyl phosphate + UDP-N-acetylmuramoyl-L-alanyl-D-glutamyl-meso-2,6-diaminopimeloyl-D-alanyl-D-alanine -> Undecaprenyl-diphospho-N-acetylmuramoyl-L-alanyl-D-glutamyl-meso-2,6-diaminopimeloyl-D-alanyl-D-alanine + UMP in the cytosol. Phospho-N-acetylmuramoyl-pentapeptide-transferase (meso-2,6-diaminopimelate) (EC 2.7.8.13), encoded by WP_068882404.1.
- UDP-N-acetyl-D-glucosamine + Undecaprenyl-diphospho-N-acetylmuramoyl-L-alanyl-D-glutamyl-meso-2,6-diaminopimeloyl-D-alanyl-D-alanine -> H+ + Undecaprenyl-diphospho-N-acetylmuramoyl-(N-acetylglucosamine)-L-ala-D-glu-meso-2,6-diaminopimeloyl-D-ala-D-ala + UDP in the cytosol. UDP-N-acetylglucosamine-N-acetylmuramyl-(pentapeptide)pyrophosphoryl-undecaprenol N-acetylglucosamine transferase (EC 2.4.1.227), encoded by WP_068882407.1.
- Ethanolamine -> Acetaldehyde + Ammonium in the cytosol. Ethanolamine ammonia-lyase (EC 4.3.1.7), no gene assigned.
- ATP [cytosol] + CoA [cytosol] + Decanoate (n-C10:0) [periplasm] + H+ [periplasm] -> AMP [cytosol] + Decanoyl-CoA (n-C10:0CoA) [cytosol] + H+ [cytosol] + Diphosphate [cytosol]. Fatty-acid-CoA ligase (decanoate transport via vectoral Co-A coupling), encoded by WP_082766064.1.
- Decanoyl-CoA (n-C10:0CoA) + H2O -> CoA + Decanoate (n-C10:0) + H+ in the cytosol. Fatty-acid-CoA thioesterase (decanoate) (EC 3.1.2.2), encoded by WP_068880647.1.
- ATP [cytosol] + CoA [cytosol] + Dodecanoate (n-C12:0) [periplasm] + H+ [periplasm] -> AMP [cytosol] + Dodecanoyl-CoA (n-C12:0CoA) [cytosol] + H+ [cytosol] + Diphosphate [cytosol]. Fatty-acid-CoA ligase (dodecanoate transport via vectoral Co-A coupling), encoded by WP_082766064.1.
- Dodecanoyl-CoA (n-C12:0CoA) + H2O -> CoA + Dodecanoate (n-C12:0) + H+ in the cytosol. Fatty-acid-CoA thioesterase (dodecanoate) (EC 3.1.2.2), encoded by WP_068880647.1.
- ATP [cytosol] + CoA [cytosol] + H+ [periplasm] + Tetradecanoate (n-C14:0) [periplasm] -> AMP [cytosol] + H+ [cytosol] + Diphosphate [cytosol] + Tetradecanoyl-CoA (n-C14:0CoA) [cytosol]. Fatty-acid-CoA ligase (tetradecanoate transport via vectoral Co-A coupling), encoded by WP_082766064.1.
- H2O + Tetradecanoyl-CoA (n-C14:0CoA) -> CoA + H+ + Tetradecanoate (n-C14:0) in the cytosol. Fatty-acid-CoA thioesterase (tetradecanoate) (EC 3.1.2.2), encoded by WP_068880647.1 or WP_068882321.1.
- ATP [cytosol] + CoA [cytosol] + H+ [periplasm] + Tetradecenoate (n-C14:1) [periplasm] -> AMP [cytosol] + H+ [cytosol] + Diphosphate [cytosol] + Tetradecenoyl-CoA (n-C14:1CoA) [cytosol]. Fatty-acid-CoA ligase (tetradecenoate transport via vectoral Co-A coupling), encoded by WP_082766064.1.
- H2O + Tetradecenoyl-CoA (n-C14:1CoA) -> CoA + H+ + Tetradecenoate (n-C14:1) in the cytosol. Fatty-acid-CoA thioesterase (tetradecenoate), encoded by WP_068880647.1.
- ATP [cytosol] + CoA [cytosol] + H+ [periplasm] + Hexadecanoate (n-C16:0) [periplasm] -> AMP [cytosol] + H+ [cytosol] + Palmitoyl-CoA (n-C16:0CoA) [cytosol] + Diphosphate [cytosol]. Fatty-acid-CoA ligase (hexadecanoate transport via vectoral Co-A coupling), encoded by WP_082766064.1.
- H2O + Palmitoyl-CoA (n-C16:0CoA) -> CoA + H+ + Hexadecanoate (n-C16:0) in the cytosol. Fatty-acid-CoA thioesterase (hexadecanoate) (EC 3.1.2.22), encoded by WP_068880647.1 or WP_068882321.1.
- ATP [cytosol] + CoA [cytosol] + H+ [periplasm] + Hexadecenoate (n-C16:1) [periplasm] -> AMP [cytosol] + H+ [cytosol] + Hexadecenoyl-CoA (n-C16:1CoA) [cytosol] + Diphosphate [cytosol]. Fatty-acid-CoA ligase (hexadecenoate transport via vectoral Co-A coupling), encoded by WP_082766064.1.
- H2O + Hexadecenoyl-CoA (n-C16:1CoA) -> CoA + H+ + Hexadecenoate (n-C16:1) in the cytosol. Fatty-acid-CoA thioesterase (hexadecenoate), encoded by WP_068880647.1 or WP_068882321.1.
- ATP [cytosol] + CoA [cytosol] + H+ [periplasm] + Octadecanoate (n-C18:0) [periplasm] -> AMP [cytosol] + H+ [cytosol] + Diphosphate [cytosol] + Stearoyl-CoA (n-C18:0CoA) [cytosol]. Fatty-acid-CoA ligase (octadecanoate transport via vectoral Co-A coupling), encoded by WP_082766064.1.
- H2O + Stearoyl-CoA (n-C18:0CoA) -> CoA + H+ + Octadecanoate (n-C18:0) in the cytosol. Fatty-acid-CoA thioesterase (octadecanoate) (EC 3.1.2.2), encoded by WP_068880647.1.
- ATP [cytosol] + CoA [cytosol] + H+ [periplasm] + Octadecenoate (n-C18:1) [periplasm] -> AMP [cytosol] + H+ [cytosol] + Octadecenoyl-CoA (n-C18:1CoA) [cytosol] + Diphosphate [cytosol]. Fatty-acid-CoA ligase (octadecenoate transport via vectoral Co-A coupling), encoded by WP_082766064.1.
- H2O + Octadecenoyl-CoA (n-C18:1CoA) -> CoA + H+ + Octadecenoate (n-C18:1) in the cytosol. Fatty-acid-CoA thioesterase (octadecenoate), encoded by WP_068880647.1.
- ATP [cytosol] + CoA [cytosol] + H+ [periplasm] + Hexanoate (n-C6:0) [periplasm] -> AMP [cytosol] + H+ [cytosol] + Hexanoyl-CoA (n-C6:0CoA) [cytosol] + Diphosphate [cytosol]. Fatty-acid-CoA ligase (hexanoate transport via vectoral Co-A coupling), encoded by WP_082766064.1.
- H2O + Hexanoyl-CoA (n-C6:0CoA) -> CoA + H+ + Hexanoate (n-C6:0) in the cytosol. Fatty-acid-CoA thioesterase (hexanoate), encoded by WP_068880647.1.
- ATP [cytosol] + CoA [cytosol] + H+ [periplasm] + Octanoate (n-C8:0) [periplasm] -> AMP [cytosol] + H+ [cytosol] + Octanoyl-CoA (n-C8:0CoA) [cytosol] + Diphosphate [cytosol]. Fatty-acid-CoA ligase (octanoate transport via vectoral Co-A coupling), encoded by WP_082766064.1.
- H2O + Octanoyl-CoA (n-C8:0CoA) -> CoA + H+ + Octanoate (n-C8:0) in the cytosol. Fatty-acid-CoA thioesterase (octanoate), encoded by WP_068880647.1.
- Acetyl-CoA + D-Glucosamine 1-phosphate -> N-Acetyl-D-glucosamine 1-phosphate + CoA + H+ in the cytosol. Glucosamine-1-phosphate N-acetyltransferase (EC 2.3.1.157), encoded by WP_068881978.1.
- N-Acetyl-D-glucosamine 1-phosphate + H+ + UTP -> Diphosphate + UDP-N-acetyl-D-glucosamine in the cytosol. UDP-N-acetylglucosamine diphosphorylase (EC 2.7.7.23), encoded by WP_068881978.1.
- Phosphoenolpyruvate + UDP-N-acetyl-D-glucosamine -> Phosphate + UDP-N-acetyl-3-O-(1-carboxyvinyl)-D-glucosamine in the cytosol. UDP-N-acetylglucosamine 1-carboxyvinyltransferase (EC 2.5.1.7), encoded by WP_068882115.1.
- H+ + NADPH + UDP-N-acetyl-3-O-(1-carboxyvinyl)-D-glucosamine -> NADP+ + UDP-N-acetylmuramate in the cytosol. UDP-N-acetylenolpyruvoylglucosamine reductase (EC 1.3.1.98), encoded by WP_068882409.1.
- L-Alanine + ATP + UDP-N-acetylmuramate -> ADP + H+ + Phosphate + UDP-N-acetylmuramoyl-L-alanine in the cytosol. UDP-N-acetylmuramoyl-L-alanine synthetase (EC 6.3.2.8), encoded by WP_068882408.1.
- ATP + D-Glutamate + UDP-N-acetylmuramoyl-L-alanine -> ADP + H+ + Phosphate + UDP-N-acetylmuramoyl-L-alanyl-D-glutamate in the cytosol. UDP-N-acetylmuramoyl-L-alanyl-D-glutamate synthetase (EC 6.3.2.9), encoded by WP_068882405.1.
- Meso-2,6-Diaminoheptanedioate + ATP + UDP-N-acetylmuramoyl-L-alanyl-D-glutamate -> ADP + H+ + Phosphate + UDP-N-acetylmuramoyl-L-alanyl-D-gamma-glutamyl-meso-2,6-diaminopimelate in the cytosol. UDP-N-acetylmuramoyl-L-alanyl-D-glutamyl-meso-2,6-diaminopimelate synthetase (EC 6.3.2.13), encoded by WP_068882401.1.
- CTP + D-Glucose 1-phosphate + H+ <-> Diphosphate + CDP-glucose in the cytosol. Alpha-D-glucose cytidylyltransferase (EC 2.7.7.33), encoded by WP_068880005.1.
- CDP-glucose -> H2O + CDP-4-dehydro-6-deoxy-D-glucose in the cytosol. CDP glucose 4 6 dehydratase (EC 4.2.1.45), no gene assigned.
- H+ + NADH + CDP-4-dehydro-6-deoxy-D-glucose -> H2O + NAD+ + CDP-4-dehydro-3-6-dideoxy-D-glucose in the cytosol. CDP 4 dehydro 6 deoxyglucose reductase, no gene assigned.
- H+ + NADH + CDP-4-dehydro-3-6-dideoxy-D-glucose -> NAD+ + CDP-abequose in the cytosol. CDP abequose synthase, no gene assigned.
- CDP-abequose + Undecaprenyl diphosphate galactose-rhamnose-mannose -> CDP + H+ + Undecaprenyl diphosphate galactose-rhamnose-mannose-abequose in the cytosol. Abequosyl transferase, no gene assigned.
- Acetyl-CoA + Undecaprenyl diphosphate galactose-rhamnose-mannose-abequose -> CoA + Undecaprenyl diphosphate galactose-rhamnose-mannose-abequose-acetyl in the cytosol. O-antigen Acetyl-Transferase, no gene assigned.
- DTTP + D-Glucose 1-phosphate + H+ -> DTDPglucose + Diphosphate in the cytosol. Glucose-1-phosphate thymidylyltransferase (EC 2.7.7.24), encoded by WP_068880005.1 or WP_068882151.1.
- DTDPglucose -> DTDP-4-dehydro-6-deoxy-D-glucose + H2O in the cytosol. DTDPglucose 4,6-dehydratase (EC 4.2.1.46), encoded by WP_068879593.1 or WP_068879600.1 or WP_068880446.1 or WP_068882149.1 or WP_068882484.1.
- DTDP-4-dehydro-6-deoxy-D-glucose -> DTDP-4-dehydro-6-deoxy-L-mannose in the cytosol. DTDP-4-dehydrorhamnose 3,5-epimerase (EC 5.1.3.13), encoded by WP_068880003.1 or WP_068882150.1.
- DTDP-4-dehydro-6-deoxy-L-mannose + H+ + NADPH -> DTDP-L-rhamnose + NADP+ in the cytosol. DTDP-4-dehydrorhamnose reductase (EC 1.1.1.133), encoded by WP_068882148.1.
- DTDP-L-rhamnose + Undecaprenyl diphosphate galactose -> DTDP + H+ + Undecaprenyl diphosphate galactose-rhamnose in the cytosol. Rhamnosyl transferase, no gene assigned.
- GDP-D-mannose + Undecaprenyl diphosphate galactose-rhamnose -> GDP + H+ + Undecaprenyl diphosphate galactose-rhamnose-mannose in the cytosol. Mannosyl transferase, no gene assigned.
- D-Glucose 1-phosphate + H+ + UTP -> Diphosphate + UDPglucose in the cytosol. UTP-glucose-1-phosphate uridylyltransferase (irreversible) (EC 2.7.7.9), encoded by WP_068882197.1 or WP_068882814.1.
- H2O + 2 NAD+ + UDPglucose -> 3 H+ + 2 NADH + UDP-D-glucuronate in the cytosol. UDPglucose 6-dehydrogenase (EC 1.1.1.22), encoded by WP_068885199.1 or WP_082766410.1.
- D-Fructose 6-phosphate + L-Glutamine -> D-Glucosamine 6-phosphate + L-Glutamate in the cytosol. Glutamine-fructose-6-phosphate transaminase (EC 2.6.1.16), encoded by WP_068881606.1 or WP_068882735.1.
- D-Glucosamine 1-phosphate <-> D-Glucosamine 6-phosphate in the cytosol. Phosphoglucosamine mutase (EC 5.4.2.10), encoded by WP_068883051.1.
- D-Glutamate <-> L-Glutamate in the cytosol. Glutamate racemase (EC 5.1.1.3), encoded by WP_068881993.1.
- GDP + H+ + D-Mannose 1-phosphate -> GDP-D-mannose + Phosphate in the cytosol. Mannose-1-phosphate guanylyltransferase (GDP) (EC 2.7.7.22), encoded by WP_068879597.1.
- GDP-D-mannose + H2O -> GDP + H+ + D-Mannose in the cytosol. GDP-mannose mannosyl hydrolase, encoded by WP_068881180.1.
- H2O + Two disacharide linked murein units, pentapeptide crosslinked tetrapeptide (A2pm->D-ala) (middle of chain) -> D-Alanine + Two disacharide linked murein units, tetrapeptide corsslinked tetrapeptide (A2pm->D-ala) (middle of chain) in the extracellular space. Murein D,D-carboxypeptidase (murein5px4p) (periplasm) (EC 3.4.16.4), encoded by WP_068881566.1.
- H2O + Three disacharide linked murein units (pentapeptide crosslinked tetrapeptide (A2pm->D-ala) tetrapeptide corsslinked tetrapeptide (A2pm->D-ala)) (middle of chain) -> D-Alanine + Three disacharide linked murein units (tetrapeptide crosslinked tetrapeptide (A2pm->D-ala) & tetrapeptide corsslinked tetrapeptide (A2pm->D-ala)) (middle of chain) in the extracellular space. Murein D,D-carboxypeptidase (murein5px4px4p) (periplasm) (EC 3.4.16.4), encoded by WP_068881566.1.
- H2O + Two linked disacharide pentapeptide murein units (uncrosslinked, middle of chain) -> D-Alanine + Two linked disacharide pentapeptide and tetrapeptide murein units (uncrosslinked, middle of chain) in the extracellular space. Murein D,D-carboxypeptidase (murein5p5p) (periplasm) (EC 3.4.16.4), encoded by WP_068881566.1.
- H2O + Two linked disacharide pentapeptide and tetrapeptide murein units (uncrosslinked, middle of chain) -> D-Alanine + Two linked disacharide tetrapeptide murein units (uncrosslinked, middle of chain) in the extracellular space. Murein D,D-carboxypeptidase (murein5p4p) (periplasm) (EC 3.4.16.4), encoded by WP_068881566.1.
- H2O + Two linked disacharide pentapeptide and tripeptide murein units (uncrosslinked, middle of chain) -> D-Alanine + Two linked disacharide tetrapeptide and tripeptide murein units (uncrosslinked, middle of chain) in the extracellular space. Murein D,D-carboxypeptidase (murein5p3p) (periplasm) (EC 3.4.16.4), encoded by WP_068881566.1.
- H2O + 1D-myo-Inositol 1-phosphate -> Myo-Inositol + Phosphate in the cytosol. Myo-inositol 1-phosphatase (EC 3.1.3.25), encoded by WP_068883085.1 or WP_068883976.1.
- H2O + Undecaprenyl diphosphate -> H+ + Phosphate + Undecaprenyl phosphate in the cytosol. Undecaprenyl-diphosphatase, encoded by WP_068880092.1.
- 2 H+ + Undecaprenyl phosphate + UDPgalactose -> UMP + Undecaprenyl diphosphate galactose in the cytosol. Undecaprenol-phosphate galactosephosphotransferase, no gene assigned.

Subsystem: Cell Envelope Biosynthesis